Lysine biosynthesis in Catenibacterium mitsuokai DSM 15897

Genome GCF_025148785.1 (Erysipelotrichia); 10 of 12 orthologous groups present.

- MetL1, Aspartate kinase (COG0527; EC 2.7.2.4): NQ499_RS10065 (WP_040390213.1, 441 aa), NQ499_RS13475 (WP_040389609.1, 152 aa)
  L-aspartate + ATP = 4-phospho-L-aspartate + ADP
- Asd, Aspartate-semialdehyde dehydrogenase (COG0136; EC 1.2.1.11): NQ499_RS01660 (WP_040390254.1, 361 aa)
  L-aspartate 4-semialdehyde + phosphate + NADP(+) = 4-phospho-L-aspartate + NADPH + H(+)
- DapA, 4-hydroxy-tetrahydrodipicolinate synthase (COG0329; EC 4.3.3.7): NQ499_RS13470 (WP_006504655.1, 299 aa)
  L-aspartate 4-semialdehyde + pyruvate = (2S,4S)-4-hydroxy-2,3,4,5-tetrahydrodipicolinate + H2O + H(+)
- DapB, 4-hydroxy-tetrahydrodipicolinate reductase (COG0289; EC 1.17.1.8): NQ499_RS13465 (WP_022424591.1, 248 aa)
  (1) (S)-2,3,4,5-tetrahydrodipicolinate + NAD(+) + H2O = (2S,4S)-4-hydroxy-2,3,4,5-tetrahydrodipicolinate + NADH + H(+). (2) (S)-2,3,4,5-tetrahydrodipicolinate + NADP(+) + H2O = (2S,4S)-4-hydroxy-2,3,4,5-tetrahydrodipicolinate + NADPH + H(+)
- DapD, Tetrahydrodipicolinate N-succinyltransferase (COG2171; EC 2.3.1.117): NQ499_RS11300 (WP_006505521.1, 234 aa)
  (S)-2,3,4,5-tetrahydrodipicolinate + succinyl-CoA + H2O = (S)-2-succinylamino-6-oxoheptanedioate + CoA
- AbgB, N-acetyldiaminopimelate deacetylase (COG1473; EC 3.5.1.47): NQ499_RS11295 (WP_006505520.1, 371 aa), NQ499_RS11880 (WP_006506892.1, 395 aa)
  N-acetyl-(2S,6S)-2,6-diaminopimelate + H2O = (2S,6S)-2,6-diaminopimelate + acetate
- DapF, Diaminopimelate epimerase (COG0253; EC 5.1.1.7): NQ499_RS11305 (WP_006505522.1, 279 aa)
  (2S,6S)-2,6-diaminopimelate = meso-2,6-diaminopimelate
- LysA, Diaminopimelate decarboxylase (COG0019; EC 4.1.1.20): NQ499_RS03475 (WP_006505665.1, 373 aa), NQ499_RS13460 (WP_006504657.1, 433 aa)
  meso-2,6-diaminopimelate + H(+) = L-lysine + CO2
- ARO8, 2-aminoadipate aminotransferase (COG1167; EC 2.6.1.39): NQ499_RS04455 (WP_006504758.1, 463 aa), NQ499_RS12310 (WP_006504312.1, 395 aa)
  L-2-aminoadipate + 2-oxoglutarate = 2-oxoadipate + L-glutamate
- Saccharopine reductase, EC 1.5.1.10 (COG1748): NQ499_RS03480 (WP_006505666.1, 419 aa)
Not found in this genome: LysX (COG0189), Lys2b (COG3320)
